Glycolysis in Bartonella rattimassiliensis 15908

Class: Carbohydrate degradation. Proteins placed by automatic annotation (unreviewed entries).

Sub-pathway: D-glyceraldehyde 3-phosphate and glycerone phosphate from D-glucose
Step 2 of 4: glucose-6-phosphate isomerase (EC 5.3.1.9). Genes: pgi (MCY_01093, J1JLH3)
  alpha-D-glucose 6-phosphate = beta-D-fructose 6-phosphate [RHEA:11816]
Step 4 of 4: fructose-bisphosphate aldolase (EC 4.1.2.13). Genes: MCY_00129 (J1JT70)
  beta-D-fructose 1,6-bisphosphate = D-glyceraldehyde 3-phosphate + dihydroxyacetone phosphate [RHEA:14729]

Sub-pathway: D-glyceraldehyde 3-phosphate from glycerone phosphate
Step 1 of 1: triose-phosphate isomerase (EC 5.3.1.1). Genes: tpiA (MCY_00803, J0QSR2)
  D-glyceraldehyde 3-phosphate = dihydroxyacetone phosphate [RHEA:18585]

Sub-pathway: pyruvate from D-glyceraldehyde 3-phosphate
Step 2 of 5: phosphoglycerate kinase (EC 2.7.2.3). Genes: pgk (MCY_00128, J0QWW7)
  (2R)-3-phosphoglycerate + ATP = (2R)-3-phospho-glyceroyl phosphate + ADP [RHEA:14801]
Step 3 of 5: phosphoglycerate mutase (2,3-diphosphoglycerate-dependent) (EC 5.4.2.11); phosphoglycerate mutase (2,3-diphosphoglycerate-independent) (EC 5.4.2.12). Genes: gpmA (MCY_01649, J1JE31)
  (2R)-2-phosphoglycerate = (2R)-3-phosphoglycerate [RHEA:15901]
Step 4 of 5: phosphopyruvate hydratase (EC 4.2.1.11). Genes: eno (MCY_00807, J0ZDS3)
  (2R)-2-phosphoglycerate = phosphoenolpyruvate + H2O [RHEA:10164]
Step 5 of 5: pyruvate kinase (EC 2.7.1.40). Genes: MCY_00131 (J1JS39)
  pyruvate + ATP = phosphoenolpyruvate + ADP + H(+) [RHEA:18157]
